Thiamine diphosphate biosynthesis in Peribacillus glennii

Class: Cofactor biosynthesis. Proteins placed by automatic annotation (unreviewed entries).

Sub-pathway: 4-methyl-5-(2-phosphoethyl)-thiazole from 5-(2-hydroxyethyl)-4-methylthiazole
Step 1 of 1: hydroxyethylthiazole kinase (EC 2.7.1.50). Genes: thiM (D0466_04795, A0A372LG03)
  5-(2-hydroxyethyl)-4-methylthiazole + ATP = 4-methyl-5-(2-phosphooxyethyl)-thiazole + ADP + H(+) [RHEA:24212]

Sub-pathway: thiamine phosphate from 4-amino-2-methyl-5-diphosphomethylpyrimidine and 4-methyl-5-(2-phosphoethyl)-thiazole
Step 1 of 1: thiamine phosphate synthase (EC 2.5.1.3). Genes: thiE (D0466_04785, A0A372LFZ0)
  2-[(2R,5Z)-2-carboxy-4-methylthiazol-5(2H)-ylidene]ethyl phosphate + 4-amino-2-methyl-5-(diphosphooxymethyl)pyrimidine + 2 H(+) = thiamine phosphate + CO2 + diphosphate [RHEA:47844]
  2-(2-carboxy-4-methylthiazol-5-yl)ethyl phosphate + 4-amino-2-methyl-5-(diphosphooxymethyl)pyrimidine + 2 H(+) = thiamine phosphate + CO2 + diphosphate [RHEA:47848]
  4-methyl-5-(2-phosphooxyethyl)-thiazole + 4-amino-2-methyl-5-(diphosphooxymethyl)pyrimidine + H(+) = thiamine phosphate + diphosphate [RHEA:22328]

Not placed at a step:
Member: tRNA uracil 4-sulfurtransferase (EC 2.8.1.4). Genes: thiI (D0466_01245, A0A372LJE0)
  [ThiI sulfur-carrier protein]-S-sulfanyl-L-cysteine + a uridine in tRNA + 2 reduced [2Fe-2S]-[ferredoxin] + ATP + H(+) = [ThiI sulfur-carrier protein]-L-cysteine + a 4-thiouridine in tRNA + 2 oxidized [2Fe-2S]-[ferredoxin] + AMP + diphosphate [RHEA:24176]
  [ThiS sulfur-carrier protein]-C-terminal Gly-Gly-AMP + S-sulfanyl-L-cysteinyl-[cysteine desulfurase] + AH2 = [ThiS sulfur-carrier protein]-C-terminal-Gly-aminoethanethioate + L-cysteinyl-[cysteine desulfurase] + A + AMP + 2 H(+) [RHEA:43340]
Member: aminopyrimidine aminohydrolase (EC 3.5.99.2). Genes: tenA (D0466_00085, A0A372LJB1)
  4-amino-5-aminomethyl-2-methylpyrimidine + H2O = 4-amino-5-hydroxymethyl-2-methylpyrimidine + NH4(+) [RHEA:31799]
  thiamine + H2O = 5-(2-hydroxyethyl)-4-methylthiazole + 4-amino-5-hydroxymethyl-2-methylpyrimidine + H(+) [RHEA:17509]
